Organism: Micromonas commoda
Source: MapMan bin assignment (PLAZA 5.0)

Genes assigned to this bin (1):
- MCO01G145

MapMan bin: RNA biosynthesis > RNA polymerase II-dependent transcription > transcription co-activation > TAF module shared with SAGA/TFIId complexes > component TAF10
Identifier: 15.3.4.1.4
Parent bin: RNA biosynthesis > RNA polymerase II-dependent transcription > transcription co-activation > TAF module shared with SAGA/TFIId complexes
